Glycoside Hydrolase family GH184

CAZy family.
Mechanism: Unknown e
3D Structure Status: lysozyme fold
Note: Created after Moroz et al., 2023 [PMID=37428847] who demonstrated the muramidase activity of several proteins including in Thermothielavioides terrestris NRRL 8126.

Activities (name, then the residues and bonds around the reacting bond, then the reactant):
EC 3.2.1.17: peptidoglycan endo-b-1,4-N-acetylmuramidase bDGlcpNAc 1,4 bDMurpNAc 1,4 bDGlcpNAc 1,4 bDMurpNAc H2O
Characterized enzymes:
muramidase, EC 3.2.1.17 - Aspergillus niveus; GenBank WJZ50371.1
muramidase, EC 3.2.1.17 - Aspergillus sp. XZ2668; GenBank WJZ50366.1
muramidase, EC 3.2.1.17 - Chaetomium sp. ZY369; GenBank WJZ50372.1
muramidase, EC 3.2.1.17 - Keithomyces carneus; GenBank WJZ50375.1
muramidase (KsGH184), EC 3.2.1.17 - Kionochaeta sp.; GenBank WJZ50388.1; UniProt A0AA82WPC8; PDB 8B2E
muramidase, EC 3.2.1.17 - Penicillium antarcticum; GenBank WJZ50367.1
muramidase, EC 3.2.1.17 - Penicillium roseopurpureum; GenBank WJZ50369.1
muramidase, EC 3.2.1.17 - Penicillium simplicissimum; GenBank WJZ50363.1
muramidase, EC 3.2.1.17 - Penicillium vasconiae; GenBank WJZ50364.1
muramidase (PvGH184), EC 3.2.1.17 - Penicillium virgatum; GenBank WJZ50370.1
muramidase, EC 3.2.1.17 - Penicillium wellingtonense; GenBank WJZ50368.1
muramidase, EC 3.2.1.17 - Talaromyces atricola; GenBank WJZ50373.1
muramidase, EC 3.2.1.17 - Talaromyces proteolyticus; GenBank WJZ50365.1
muramidase (TtGH184;THITE_2110902), EC 3.2.1.17 - Thermothielavioides terrestris; GenBank WJZ50376.1
muramidase, EC 3.2.1.17 - Trichocladium asperum; GenBank WJZ50374.1